Heparan sulfate biosynthesis in Alligator sinensis

Class: Glycan metabolism. Proteins placed by automatic annotation (unreviewed entries).

Member: [heparan sulfate]-glucosamine N-sulfotransferase (EC 2.8.2.8). Genes: NDST1 (A0A3Q0GAX1)
  alpha-D-glucosaminyl-[heparan sulfate](n) + 3'-phosphoadenylyl sulfate = N-sulfo-alpha-D-glucosaminyl-[heparan sulfate](n) + adenosine 3',5'-bisphosphate + 2 H(+) [RHEA:21980]
Member: protein xylosyltransferase (EC 2.4.2.26). Genes: XYLT2 (A0A3Q0G920), XYLT1 (A0A3Q0HNJ5)
  L-seryl-[protein] + UDP-alpha-D-xylose = 3-O-(beta-D-xylosyl)-L-seryl-[protein] + UDP + H(+) [RHEA:50192]
Other members. Genes: NDST2 (A0A1U7R2R3), LOC102382619 (A0A1U7RKJ9), LOC102382193 (A0A1U7SQ46)
